Organism: Paracoccus isoporae. Proteins placed by automatic annotation (unreviewed entries).

Sub-pathway: (R)-lactate from methylglyoxal
Step 2 of 2: hydroxyacylglutathione hydrolase (EC 3.1.2.6). Genes: gloB (SAMN05421538_105124, A0A1G7BLW8)
  an S-(2-hydroxyacyl)glutathione + H2O = a 2-hydroxy carboxylate + glutathione + H(+) [RHEA:21864]

Pathway: methylglyoxal degradation (secondary metabolite metabolism) in Paracoccus isoporae.
